Organism: Glycine max
Source: MapMan bin assignment (PLAZA 5.0)

Subgroup 1 (4):
LOC100814039, LOC100796791, LOC100811003, LOC100804559

Subgroup 2 (6):
- LOC100784630 (chaperone protein dnaJ GFA2, mitochondrial)
- LOC100799735 (chaperone protein dnaJ GFA2, mitochondrial)
- LOC100799962 (chaperone protein dnaJ 1, mitochondrial)
- LOC100809440 (chaperone protein dnaJ 1, mitochondrial)
- LOC100815834 (chaperone protein dnaJ GFA2, mitochondrial)
- LOC100819943 (chaperone protein dnaJ GFA2, mitochondrial)

Nucleotide exchange factor (3):
- LOC100798944 (grpE protein homolog 2, mitochondrial)
- LOC100812682 (protein grpE-like)
- LOC100803396 (grpE protein homolog 2, mitochondrial)

MapMan bin: Protein homeostasis > protein quality control > mitochondrial Hsp70 chaperone system
Identifier: 19.1.3
Parent bin: Protein homeostasis > protein quality control
Child terms with annotated genes: Protein homeostasis > protein quality control > mitochondrial Hsp70 chaperone system > chaperone (mtHsc70) (4); Protein homeostasis > protein quality control > mitochondrial Hsp70 chaperone system > co-chaperone (Hsp40) (6); Protein homeostasis > protein quality control > mitochondrial Hsp70 chaperone system > nucleotide exchange factor (MGE) (3)
